# Vitamin B6 metabolism - Nonlabens dokdonensis
KEGG pathway ndo00750
Organism: Nonlabens dokdonensis (Prokaryotes > Bacteria > Bacteroidota > Nonlabens)
Derived from the reference map by orthology, which does not show that the pathway is active here.
Class: Metabolism > Metabolism of cofactors and vitamins

Reactions
- 2-Oxo-3-hydroxy-4-phosphobutanoate <=> O-Phospho-4-hydroxy-L-threonine. O-Phospho-4-hydroxy-L-threonine + 2-Oxoglutarate <=> 2-Oxo-3-hydroxy-4-phosphobutanoate + L-Glutamate (R05085, EC 2.6.1.52). Catalysed by phosphoserine aminotransferase: serC (DDD_3370).
- 3-Amino-2-oxopropyl phosphate => Pyridoxine phosphate. 3-Amino-2-oxopropyl phosphate + 1-Deoxy-D-xylulose 5-phosphate <=> Pyridoxine phosphate + Orthophosphate + 2 H2O (R05838, EC 2.6.99.2). Catalysed by pyridoxine 5-phosphate synthase: pdxJ (DDD_1621).
- Pyridoxine phosphate => Pyridoxal phosphate. Pyridoxine phosphate + Oxygen <=> Hydrogen peroxide + Pyridoxal phosphate (R00278, EC 1.4.3.5). Catalysed by pyridoxamine 5'-phosphate oxidase: pdxH (DDD_2606), DDD_3617.
- O-Phospho-4-hydroxy-L-threonine => 4-Hydroxy-L-threonine. O-Phospho-4-hydroxy-L-threonine + H2O <=> 4-Hydroxy-L-threonine + Orthophosphate (R05086, EC 4.2.3.1). Catalysed by threonine synthase: DDD_3293.
- Pyridoxine <=> Pyridoxal. Pyridoxine + Oxygen <=> Pyridoxal + Hydrogen peroxide (R01711, EC 1.4.3.5). Catalysed by pyridoxamine 5'-phosphate oxidase: pdxH, DDD_3617.
- Pyridoxamine phosphate => Pyridoxal phosphate. Pyridoxamine phosphate + H2O + Oxygen <=> Pyridoxal phosphate + Ammonia + Hydrogen peroxide (R00277, EC 1.4.3.5). Catalysed by pyridoxamine 5'-phosphate oxidase: pdxH, DDD_3617.
- Pyridoxamine <=> Pyridoxal. Pyridoxamine + H2O + Oxygen <=> Pyridoxal + Ammonia + Hydrogen peroxide (R01710, EC 1.4.3.5). Catalysed by pyridoxamine 5'-phosphate oxidase: pdxH, DDD_3617.
